Clusters of the STRING functional association network
Organism: Ooceraea biroi

Mixed, incl. Heterophilic cell-cell adhesion via plasma membrane cell adhesion molecules, and Wide pore channel activity: X777_00026 (Uncharacterized protein); X777_00043 (Protein bric-a-brac); X777_15170 (Protein spaetzle); X777_12679 (Cuticle protein); X777_12481 (Ig-like domain-containing protein); X777_12725 (Ig-like domain-containing protein); DMN91_005680 (CUB domain-containing protein); X777_10782 (Chitin-binding type-2 domain-containing protein); DMN91_000915 (Chloride intracellular channel exc-4); X777_10032 (Lachesin); X777_09493 (Uncharacterized protein); X777_06275 (Protein bric-a-brac); DMN91_005225 (Glycosyltransferase family 92 protein); X777_05844 (Uncharacterized protein); X777_04997 (Uncharacterized protein); X777_04552 (ZP domain-containing protein); X777_04550 (ZP domain-containing protein); X777_04091 (Ig-like domain-containing protein); X777_03768 (Sushi, von Willebrand factor type A, EGF and pentraxin domain-containi); X777_04093 (Ig-like domain-containing protein); DMN91_011564 (Ig-like domain-containing protein); X777_00747 (Chitin-binding type-2 domain-containing protein); X777_00740 (Uncharacterized protein); X777_01810 (Ion transport peptide-like protein); X777_16992 (Turtle-like protein A); X777_15918 (Ig-like domain-containing protein); X777_15976 (Cuticlin-1); inx (Innexin); inx-3 (Innexin); inx-5 (Innexin); X777_13114 (Ig-like domain-containing protein); X777_12055 (Nephrin); X777_08480 (Ig-like domain-containing protein); X777_12021 (Chitin-binding type-2 domain-containing protein); X777_08629 (Ig-like domain-containing protein)
Mixed, incl. Wide pore channel activity, and Heterophilic cell-cell adhesion via plasma membrane cell adhesion molecules: X777_00026 (Uncharacterized protein); X777_00043 (Protein bric-a-brac); X777_15170 (Protein spaetzle); X777_12679 (Cuticle protein); X777_12481 (Ig-like domain-containing protein); X777_12725 (Ig-like domain-containing protein); DMN91_005680 (CUB domain-containing protein); X777_09493 (Uncharacterized protein); X777_06275 (Protein bric-a-brac); DMN91_005225 (Glycosyltransferase family 92 protein); X777_05844 (Uncharacterized protein); X777_04997 (Uncharacterized protein); X777_04091 (Ig-like domain-containing protein); X777_04093 (Ig-like domain-containing protein); X777_15918 (Ig-like domain-containing protein); inx (Innexin); inx-3 (Innexin); inx-5 (Innexin); X777_13114 (Ig-like domain-containing protein); X777_12055 (Nephrin); X777_08480 (Ig-like domain-containing protein); X777_08629 (Ig-like domain-containing protein)
Mixed, incl. BTB/POZ domain, and Heterophilic cell-cell adhesion via plasma membrane cell adhesion molecules: X777_00026 (Uncharacterized protein); X777_00043 (Protein bric-a-brac); X777_15170 (Protein spaetzle); X777_12679 (Cuticle protein); X777_12481 (Ig-like domain-containing protein); X777_12725 (Ig-like domain-containing protein); DMN91_005680 (CUB domain-containing protein); X777_09493 (Uncharacterized protein); X777_06275 (Protein bric-a-brac); DMN91_005225 (Glycosyltransferase family 92 protein); X777_04997 (Uncharacterized protein); X777_04091 (Ig-like domain-containing protein); X777_15918 (Ig-like domain-containing protein); inx-5 (Innexin); X777_13114 (Ig-like domain-containing protein); X777_08629 (Ig-like domain-containing protein)
Mixed, incl. BTB/POZ domain, and Intercellular transport: X777_00043 (Protein bric-a-brac); X777_12481 (Ig-like domain-containing protein); DMN91_005680 (CUB domain-containing protein); X777_09493 (Uncharacterized protein); X777_06275 (Protein bric-a-brac); DMN91_005225 (Glycosyltransferase family 92 protein); X777_04997 (Uncharacterized protein); X777_15918 (Ig-like domain-containing protein); inx-5 (Innexin); X777_13114 (Ig-like domain-containing protein); X777_08629 (Ig-like domain-containing protein)
Zwei Ig domain protein zig-8, and CUB domain: X777_12481 (Ig-like domain-containing protein); DMN91_005680 (CUB domain-containing protein); X777_09493 (Uncharacterized protein); X777_15918 (Ig-like domain-containing protein); X777_13114 (Ig-like domain-containing protein)
Exosome (RNase complex), and Ski complex: X777_14077 (Exosome complex component RRP41); X777_11699 (Exosome complex component RRP4); X777_11023 (WD repeat-containing protein); X777_10565 (Exosome complex component RRP43); DMN91_012752 (Helicase SKI2W); DMN91_013017 (Exosome complex component RRP46); DMN91_009667 (Nuclear nucleic acid-binding protein C1D); X777_08660 (HBS1-like protein); X777_06410 (Exosome component); X777_05570 (M-phase phosphoprotein); DMN91_010758 (Exosome complex exonuclease RRP44); X777_03328 (Superkiller viralicidic activity 2-like protein); DMN91_007272 (Exosome complex component RRP42); DMN91_000999 (Exosome complex component RRP45); DMN91_008791 (Exosome complex component MTR3); X777_15881 (Tetratricopeptide repeat protein); X777_00453 (Exosome complex component CSL4)
Exosome (RNase complex): X777_14077 (Exosome complex component RRP41); X777_11699 (Exosome complex component RRP4); X777_10565 (Exosome complex component RRP43); DMN91_013017 (Exosome complex component RRP46); DMN91_009667 (Nuclear nucleic acid-binding protein C1D); X777_06410 (Exosome component); X777_05570 (M-phase phosphoprotein); X777_03328 (Superkiller viralicidic activity 2-like protein); DMN91_007272 (Exosome complex component RRP42); DMN91_000999 (Exosome complex component RRP45); DMN91_008791 (Exosome complex component MTR3); X777_00453 (Exosome complex component CSL4)
Mixed, incl. Fucolectin tachylectin-4 pentraxin-1, and Chitin binding domain: X777_10782 (Chitin-binding type-2 domain-containing protein); X777_03768 (Sushi, von Willebrand factor type A, EGF and pentraxin domain-containi); X777_00747 (Chitin-binding type-2 domain-containing protein); X777_00740 (Uncharacterized protein); X777_01810 (Ion transport peptide-like protein); X777_15976 (Cuticlin-1); X777_12021 (Chitin-binding type-2 domain-containing protein)
Mixed, incl. Toll binding, and PTPRJ, transmembrane domain: X777_16295 (ZP domain-containing protein); DMN91_003493 (Spaetzle domain-containing protein); DMN91_007914 (CUB domain-containing protein); X777_03002 (Tyrosine-protein phosphatase 10D); X777_01319 (Uncharacterized protein); X777_15977 (Cuticlin-1); X777_14559 (Uncharacterized protein); DMN91_010682 (MH2 domain-containing protein)
Mixed, incl. CD80-like C2-set immunoglobulin domain , and Glycosyl hydrolases family 18: X777_15458 (Uncharacterized protein); X777_14159 (Protein bric-a-brac); DMN91_001401 (Chitin-binding type-2 domain-containing protein); DMN91_002126 (PI-PLC X domain-containing protein); X777_04762 (Ig-like domain-containing protein); X777_03935 (Turtle-like protein A); X777_16900 (ZP domain-containing protein); X777_13112 (Neural cell adhesion molecule); X777_07465 (Endochitinase); DMN91_007620 (Cuticle protein)
Mixed, incl. Immunoglobulin domain, and Structural constituent of eye lens: X777_15458 (Uncharacterized protein); X777_14159 (Protein bric-a-brac); X777_04762 (Ig-like domain-containing protein); X777_13112 (Neural cell adhesion molecule); DMN91_007620 (Cuticle protein)
Nuclear exosome (RNase complex): X777_14077 (Exosome complex component RRP41); X777_11699 (Exosome complex component RRP4); DMN91_013017 (Exosome complex component RRP46); X777_06410 (Exosome component); DMN91_007272 (Exosome complex component RRP42); DMN91_000999 (Exosome complex component RRP45); X777_00453 (Exosome complex component CSL4)
Mixed, incl. Fucolectin tachylectin-4 pentraxin-1, and Thioredoxin-like domain: X777_12510 (Titin); X777_10769 (ZP domain-containing protein); DMN91_007242 (Chitin-binding type-2 domain-containing protein); X777_13499 (Uncharacterized protein); X777_13495 (Sushi, von Willebrand factor type A, EGF and pentraxin domain-containi); X777_07497 (Uncharacterized protein); X777_04621 (Uncharacterized protein)
Toll - interleukin 1 - resistance, and Antifungal innate immune response: DMN91_010777 (Protein toll); X777_09725 (Protein spaetzle); DMN91_009805 (Protein toll); X777_08021 (Protein spaetzle); DMN91_002484 (Protein toll); X777_15814 (Protein spaetzle)
Glycoside hydrolase/deacetylase, beta/alpha-barrel, and Putative ephrin-receptor like: X777_10997 (Sushi, von Willebrand factor type A, EGF and pentraxin domain-containi); X777_05847 (Uncharacterized protein); X777_16844 (Chitin-binding type-2 domain-containing protein); X777_15868 (Low-density lipoprotein receptor-related protein); X777_15865 (SCO-spondin)
Mixed, incl. Neuronal signal transduction, and CUB domain: X777_09622 (Ig-like domain-containing protein); X777_09623 (Uncharacterized protein); X777_07393 (Lachesin); X777_02708 (Uncharacterized protein); X777_02707 (Uncharacterized protein); X777_13346 (Kin of IRRE-like protein); X777_09319 (Dorsal-ventral patterning tolloid-like protein)
Mixed, incl. Role of ABL in ROBO-SLIT signaling, and Zwei Ig domain protein zig-8: X777_00142 (Peroxidasin-like protein); X777_16335 (Neurotrimin); X777_15241 (Hemicentin-2); X777_15343 (Uncharacterized protein); DMN91_004379 (Otopetrin-2); X777_08821 (Neurotrimin); X777_10950 (Otopetrin-2); X777_09478 (Lachesin); X777_09426 (Neurotrimin); X777_07396 (Lachesin); X777_05647 (Uncharacterized protein); X777_02264 (Limbic system-associated membrane protein); X777_01696 (Carcinoembryonic antigen-related cell adhesion molecule); DMN91_002710 (Irregular chiasm C-roughest protein); X777_00777 (Fibrillin-2); X777_00949 (Lachesin); X777_00957 (Lachesin); X777_00741 (Lachesin); X777_02490 (Lysyl oxidase-like protein); X777_16133 (Hemicentin-1); X777_13420 (Neurotrimin); X777_16127 (Uncharacterized protein); X777_13115 (Uncharacterized protein); X777_00610 (Ig-like domain-containing protein); X777_00604 (Lachesin); X777_07318 (Lachesin)
Role of ABL in ROBO-SLIT signaling, and Zwei Ig domain protein zig-8: X777_16335 (Neurotrimin); X777_15241 (Hemicentin-2); X777_08821 (Neurotrimin); X777_09478 (Lachesin); X777_07396 (Lachesin); X777_02264 (Limbic system-associated membrane protein); X777_01696 (Carcinoembryonic antigen-related cell adhesion molecule); DMN91_002710 (Irregular chiasm C-roughest protein); X777_00777 (Fibrillin-2); X777_00949 (Lachesin); X777_00957 (Lachesin); X777_13420 (Neurotrimin); X777_16127 (Uncharacterized protein); X777_00610 (Ig-like domain-containing protein); X777_07318 (Lachesin)
Mixed, incl. Establishment of synaptic specificity at neuromuscular junction, and Immunoglobulin domain: X777_16335 (Neurotrimin); X777_15241 (Hemicentin-2); X777_08821 (Neurotrimin); X777_07396 (Lachesin); X777_02264 (Limbic system-associated membrane protein); DMN91_002710 (Irregular chiasm C-roughest protein); X777_00777 (Fibrillin-2); X777_13420 (Neurotrimin); X777_16127 (Uncharacterized protein); X777_07318 (Lachesin)
Establishment of synaptic specificity at neuromuscular junction, and Zwei Ig domain protein zig-8: X777_15241 (Hemicentin-2); X777_08821 (Neurotrimin); X777_07396 (Lachesin); X777_13420 (Neurotrimin); X777_07318 (Lachesin)
Role of ABL in ROBO-SLIT signaling, and Zwei Ig domain protein zig-8: X777_09478 (Lachesin); X777_01696 (Carcinoembryonic antigen-related cell adhesion molecule); X777_00949 (Lachesin); X777_00957 (Lachesin); X777_00610 (Ig-like domain-containing protein)
Mixed, incl. Otopetrin, and Parallel beta-helix repeat: X777_00142 (Peroxidasin-like protein); X777_15343 (Uncharacterized protein); DMN91_004379 (Otopetrin-2); X777_10950 (Otopetrin-2); X777_09426 (Neurotrimin); X777_05647 (Uncharacterized protein); X777_00741 (Lachesin); X777_02490 (Lysyl oxidase-like protein); X777_16133 (Hemicentin-1); X777_13115 (Uncharacterized protein); X777_00604 (Lachesin)
Mixed, incl. Otopetrin, and Activation of Na-permeable kainate receptors: X777_15343 (Uncharacterized protein); X777_10950 (Otopetrin-2); X777_05647 (Uncharacterized protein); X777_16133 (Hemicentin-1); X777_13115 (Uncharacterized protein); X777_00604 (Lachesin)
Mixed, incl. EB module, and Immunoglobulin domain: X777_06483 (Uncharacterized protein); X777_05879 (A disintegrin and metalloproteinase with thrombospondin motifs); X777_04393 (Vitellogenin receptor); X777_01323 (Uncharacterized protein); X777_07326 (Neural cell adhesion molecule)
Mixed, incl. Protein quiver, and PMP-22/EMP/MP20/Claudin superfamily: X777_16336 (Lachesin); X777_13251 (Uncharacterized protein); X777_11725 (Uncharacterized protein); DMN91_009903 (Uncharacterized protein); X777_09667 (Uncharacterized protein); X777_09809 (Uncharacterized protein); X777_09284 (Ig-like domain-containing protein); X777_05619 (Melanotransferrin); X777_04804 (Ig-like domain-containing protein); DMN91_011546 (Uncharacterized protein); X777_02258 (Neurotrimin); X777_01961 (Lachesin); inx-4 (Innexin); X777_14637 (Transcriptional repressor CTCF); DMN91_004808 (Uncharacterized protein); DMN91_005356 (Uncharacterized protein); X777_04576 (Uncharacterized protein); DMN91_011030 (Uncharacterized protein)
Mixed, incl. Protein quiver, and PMP-22/EMP/MP20/Claudin superfamily: X777_16336 (Lachesin); X777_13251 (Uncharacterized protein); X777_11725 (Uncharacterized protein); X777_09284 (Ig-like domain-containing protein); X777_04804 (Ig-like domain-containing protein); DMN91_011546 (Uncharacterized protein); X777_02258 (Neurotrimin); X777_01961 (Lachesin); inx-4 (Innexin); DMN91_004808 (Uncharacterized protein); DMN91_005356 (Uncharacterized protein); X777_04576 (Uncharacterized protein)
PMP-22/EMP/MP20/Claudin superfamily, and Zwei Ig domain protein zig-8: X777_16336 (Lachesin); X777_09284 (Ig-like domain-containing protein); X777_04804 (Ig-like domain-containing protein); DMN91_004808 (Uncharacterized protein); DMN91_005356 (Uncharacterized protein)
Mixed, incl. Cuticle, and Na+ channel auxiliary subunit TipE: X777_16500 (Flexible cuticle protein); X777_16502 (Flexible cuticle protein); X777_00055 (Uncharacterized protein); X777_15171 (Uncharacterized protein); X777_13820 (Uncharacterized protein); X777_12718 (C-type lectin domain-containing protein); DMN91_010017 (Cubilin); X777_12682 (Cuticle protein); X777_12680 (Cuticle protein); X777_11146 (CUB domain-containing protein); X777_11000 (Cuticle protein); X777_09496 (Uncharacterized protein); X777_09675 (SVWC domain-containing protein); DMN91_007662 (CHK domain-containing protein); DMN91_006984 (Putative G-protein coupled receptor Mth-like protein); X777_06987 (Leucine-rich repeats and immunoglobulin-like domains protein); DMN91_007889 (C-type lectin domain-containing protein); X777_06563 (Pro-resilin); X777_05965 (Protein tiptop); DMN91_000581 (Protein bric-a-brac); X777_06564 (Pro-resilin); DMN91_000673 (Aggrecan core protein); X777_05329 (Uncharacterized protein); DMN91_011503 (C-type lectin domain-containing protein); X777_04002 (Phenoloxidase subunit A3); DMN91_008996 (MOG interacting and ectopic P-granules protein); X777_03646 (C-type lectin domain-containing protein); X777_02788 (Uncharacterized protein); X777_02250 (Torso-like protein); X777_01698 (Cuticle protein); X777_01694 (Cuticle protein); DMN91_007605 (Cuticle protein); DMN91_003229 (Uncharacterized protein); DMN91_002516 (Uncharacterized protein); DMN91_002525 (Uncharacterized protein); DMN91_000279 (Uncharacterized protein); X777_00771 (Protein tipE); DMN91_008139 (Uncharacterized protein); X777_02114 (Larval cuticle protein LCP-17); X777_14727 (Uncharacterized protein); DMN91_002524 (Protein tipE); DMN91_009093 (Endocuticle structural glycoprotein SgAbd-1); X777_14982 (Endocuticle structural glycoprotein SgAbd-2); X777_14975 (Endocuticle structural glycoprotein SgAbd-2); X777_16875 (Protein bric-a-brac); DMN91_010702 (27 kDa hemolymph glycoprotein); DMN91_010923 (Uncharacterized protein); DMN91_011291 (27 kDa hemolymph glycoprotein); X777_16033 (Uncharacterized protein); X777_13469 (DUF4789 domain-containing protein); DMN91_004790 (Pro-resilin); X777_08272 (Pupal cuticle protein Edg-78E); X777_08319 (Down syndrome cell adhesion molecule-like protein); X777_04661 (Uncharacterized protein); X777_08617 (Endonuclease_NS domain-containing protein); X777_04657 (Uncharacterized protein); DMN91_011133 (Pro-resilin)
Mixed, incl. Cuticle, and Na+ channel auxiliary subunit TipE: X777_16500 (Flexible cuticle protein); X777_16502 (Flexible cuticle protein); X777_00055 (Uncharacterized protein); X777_15171 (Uncharacterized protein); X777_13820 (Uncharacterized protein); X777_12718 (C-type lectin domain-containing protein); DMN91_010017 (Cubilin); X777_12682 (Cuticle protein); X777_12680 (Cuticle protein); X777_11146 (CUB domain-containing protein); X777_11000 (Cuticle protein); X777_09496 (Uncharacterized protein); X777_09675 (SVWC domain-containing protein); DMN91_007662 (CHK domain-containing protein); X777_06563 (Pro-resilin); X777_05965 (Protein tiptop); DMN91_000581 (Protein bric-a-brac); X777_06564 (Pro-resilin); DMN91_000673 (Aggrecan core protein); X777_05329 (Uncharacterized protein); DMN91_011503 (C-type lectin domain-containing protein); X777_04002 (Phenoloxidase subunit A3); DMN91_008996 (MOG interacting and ectopic P-granules protein); X777_03646 (C-type lectin domain-containing protein); X777_02788 (Uncharacterized protein); X777_01698 (Cuticle protein); X777_01694 (Cuticle protein); DMN91_007605 (Cuticle protein); DMN91_003229 (Uncharacterized protein); DMN91_002516 (Uncharacterized protein); DMN91_002525 (Uncharacterized protein); DMN91_000279 (Uncharacterized protein); X777_00771 (Protein tipE); DMN91_008139 (Uncharacterized protein); X777_02114 (Larval cuticle protein LCP-17); X777_14727 (Uncharacterized protein); DMN91_002524 (Protein tipE); DMN91_009093 (Endocuticle structural glycoprotein SgAbd-1); X777_14982 (Endocuticle structural glycoprotein SgAbd-2); X777_14975 (Endocuticle structural glycoprotein SgAbd-2); X777_16875 (Protein bric-a-brac); DMN91_010923 (Uncharacterized protein); DMN91_004790 (Pro-resilin); X777_08272 (Pupal cuticle protein Edg-78E); X777_08319 (Down syndrome cell adhesion molecule-like protein); X777_04661 (Uncharacterized protein); X777_08617 (Endonuclease_NS domain-containing protein); X777_04657 (Uncharacterized protein); DMN91_011133 (Pro-resilin)
Mixed, incl. Cuticle, and Na+ channel auxiliary subunit TipE: X777_16500 (Flexible cuticle protein); X777_16502 (Flexible cuticle protein); X777_00055 (Uncharacterized protein); X777_15171 (Uncharacterized protein); X777_13820 (Uncharacterized protein); X777_12718 (C-type lectin domain-containing protein); X777_12682 (Cuticle protein); X777_11146 (CUB domain-containing protein); X777_11000 (Cuticle protein); X777_09675 (SVWC domain-containing protein); DMN91_007662 (CHK domain-containing protein); X777_06563 (Pro-resilin); X777_06564 (Pro-resilin); DMN91_000673 (Aggrecan core protein); X777_05329 (Uncharacterized protein); DMN91_011503 (C-type lectin domain-containing protein); X777_04002 (Phenoloxidase subunit A3); X777_03646 (C-type lectin domain-containing protein); X777_02788 (Uncharacterized protein); X777_01698 (Cuticle protein); X777_01694 (Cuticle protein); DMN91_007605 (Cuticle protein); DMN91_003229 (Uncharacterized protein); DMN91_002516 (Uncharacterized protein); DMN91_002525 (Uncharacterized protein); DMN91_000279 (Uncharacterized protein); X777_00771 (Protein tipE); DMN91_008139 (Uncharacterized protein); X777_02114 (Larval cuticle protein LCP-17); X777_14727 (Uncharacterized protein); DMN91_002524 (Protein tipE); DMN91_009093 (Endocuticle structural glycoprotein SgAbd-1); X777_14982 (Endocuticle structural glycoprotein SgAbd-2); X777_14975 (Endocuticle structural glycoprotein SgAbd-2); X777_16875 (Protein bric-a-brac); DMN91_010923 (Uncharacterized protein); DMN91_004790 (Pro-resilin); X777_08272 (Pupal cuticle protein Edg-78E); X777_08319 (Down syndrome cell adhesion molecule-like protein); X777_04661 (Uncharacterized protein); X777_08617 (Endonuclease_NS domain-containing protein); X777_04657 (Uncharacterized protein); DMN91_011133 (Pro-resilin)
Mixed, incl. Chitin-binding type R&R consensus, and Na+ channel auxiliary subunit TipE: X777_16500 (Flexible cuticle protein); X777_16502 (Flexible cuticle protein); X777_15171 (Uncharacterized protein); X777_13820 (Uncharacterized protein); X777_12718 (C-type lectin domain-containing protein); X777_12682 (Cuticle protein); X777_11146 (CUB domain-containing protein); X777_11000 (Cuticle protein); X777_09675 (SVWC domain-containing protein); DMN91_007662 (CHK domain-containing protein); X777_06563 (Pro-resilin); X777_05329 (Uncharacterized protein); DMN91_011503 (C-type lectin domain-containing protein); X777_03646 (C-type lectin domain-containing protein); X777_02788 (Uncharacterized protein); X777_01694 (Cuticle protein); DMN91_007605 (Cuticle protein); DMN91_003229 (Uncharacterized protein); DMN91_002516 (Uncharacterized protein); DMN91_002525 (Uncharacterized protein); DMN91_000279 (Uncharacterized protein); X777_00771 (Protein tipE); DMN91_008139 (Uncharacterized protein); X777_02114 (Larval cuticle protein LCP-17); DMN91_002524 (Protein tipE); DMN91_009093 (Endocuticle structural glycoprotein SgAbd-1); X777_14982 (Endocuticle structural glycoprotein SgAbd-2); X777_14975 (Endocuticle structural glycoprotein SgAbd-2); X777_16875 (Protein bric-a-brac); DMN91_010923 (Uncharacterized protein); DMN91_004790 (Pro-resilin); X777_08272 (Pupal cuticle protein Edg-78E); X777_08319 (Down syndrome cell adhesion molecule-like protein); X777_04661 (Uncharacterized protein); X777_08617 (Endonuclease_NS domain-containing protein); X777_04657 (Uncharacterized protein); DMN91_011133 (Pro-resilin)
Mixed, incl. Chitin-binding type R&R consensus, and Na+ channel auxiliary subunit TipE: X777_16502 (Flexible cuticle protein); X777_15171 (Uncharacterized protein); X777_13820 (Uncharacterized protein); X777_12718 (C-type lectin domain-containing protein); X777_12682 (Cuticle protein); X777_11146 (CUB domain-containing protein); X777_11000 (Cuticle protein); X777_09675 (SVWC domain-containing protein); DMN91_007662 (CHK domain-containing protein); X777_05329 (Uncharacterized protein); DMN91_011503 (C-type lectin domain-containing protein); X777_03646 (C-type lectin domain-containing protein); DMN91_007605 (Cuticle protein); DMN91_003229 (Uncharacterized protein); DMN91_002516 (Uncharacterized protein); DMN91_002525 (Uncharacterized protein); DMN91_000279 (Uncharacterized protein); X777_00771 (Protein tipE); DMN91_008139 (Uncharacterized protein); X777_02114 (Larval cuticle protein LCP-17); DMN91_002524 (Protein tipE); X777_14982 (Endocuticle structural glycoprotein SgAbd-2); X777_14975 (Endocuticle structural glycoprotein SgAbd-2); X777_16875 (Protein bric-a-brac); DMN91_004790 (Pro-resilin); X777_08272 (Pupal cuticle protein Edg-78E); X777_04661 (Uncharacterized protein); X777_04657 (Uncharacterized protein); DMN91_011133 (Pro-resilin)
Mixed, incl. Chitin-binding type R&R consensus, and Na+ channel auxiliary subunit TipE: X777_16502 (Flexible cuticle protein); X777_15171 (Uncharacterized protein); X777_13820 (Uncharacterized protein); X777_12718 (C-type lectin domain-containing protein); X777_11000 (Cuticle protein); X777_09675 (SVWC domain-containing protein); DMN91_007662 (CHK domain-containing protein); DMN91_011503 (C-type lectin domain-containing protein); X777_03646 (C-type lectin domain-containing protein); DMN91_007605 (Cuticle protein); DMN91_003229 (Uncharacterized protein); DMN91_002525 (Uncharacterized protein); DMN91_000279 (Uncharacterized protein); X777_00771 (Protein tipE); X777_02114 (Larval cuticle protein LCP-17); DMN91_002524 (Protein tipE); X777_14982 (Endocuticle structural glycoprotein SgAbd-2); X777_14975 (Endocuticle structural glycoprotein SgAbd-2); X777_16875 (Protein bric-a-brac); DMN91_004790 (Pro-resilin); X777_08272 (Pupal cuticle protein Edg-78E); X777_04661 (Uncharacterized protein); X777_04657 (Uncharacterized protein); DMN91_011133 (Pro-resilin)
Mixed, incl. Na+ channel auxiliary subunit TipE, and Chitin-binding type R&R consensus: X777_16502 (Flexible cuticle protein); X777_15171 (Uncharacterized protein); X777_12718 (C-type lectin domain-containing protein); X777_09675 (SVWC domain-containing protein); DMN91_011503 (C-type lectin domain-containing protein); X777_03646 (C-type lectin domain-containing protein); DMN91_007605 (Cuticle protein); DMN91_003229 (Uncharacterized protein); DMN91_002525 (Uncharacterized protein); DMN91_000279 (Uncharacterized protein); X777_00771 (Protein tipE); X777_02114 (Larval cuticle protein LCP-17); DMN91_002524 (Protein tipE); X777_14982 (Endocuticle structural glycoprotein SgAbd-2); X777_14975 (Endocuticle structural glycoprotein SgAbd-2); X777_16875 (Protein bric-a-brac); DMN91_004790 (Pro-resilin); X777_04657 (Uncharacterized protein); DMN91_011133 (Pro-resilin)
